MapMan bin: Phytohormone action > gibberellin > biosynthesis
Species: Musa acuminata
Database: MapMan bin assignment (PLAZA 5.0)
Identifier: 11.6.1
Parent bin: Phytohormone action > gibberellin
Child terms with annotated genes: Phytohormone action > gibberellin > biosynthesis > ent-copalyl diphosphate synthase (2); Phytohormone action > gibberellin > biosynthesis > ent-kaurene oxidase (2); Phytohormone action > gibberellin > biosynthesis > ent-kaurenoic acid oxidase (1); Phytohormone action > gibberellin > biosynthesis > gibberellin 20-oxidase (8); Phytohormone action > gibberellin > biosynthesis > gibberellin 3-oxidase (4)

Phytohormone action > gibberellin > biosynthesis > ent-copalyl diphosphate synthase (2):
Ma08_g31860, Ma08_g31870

Phytohormone action > gibberellin > biosynthesis > ent-kaurene oxidase (2):
Ma03_g28580 Ma10_g07600

Phytohormone action > gibberellin > biosynthesis > ent-kaurenoic acid oxidase (1):
Ma06_g02640

Phytohormone action > gibberellin > biosynthesis > gibberellin 20-oxidase (8):
Ma08_g15080, Ma04_g15900, Ma08_g32850, Ma02_g01570, Ma11_g17210, Ma11_g10500, Ma00_g04460, Ma06_g27710

Phytohormone action > gibberellin > biosynthesis > gibberellin 3-oxidase (4):
Ma10_g00200, Ma07_g13100, Ma05_g09490, Ma04_g08950
